A pathway in Gallus gallus.

How the pathway is wired (the order is not curated; it follows the arrows of the diagram):
1. vesicle -> vesicle
2. SPRED2 -> [Erythroid differentiation]
3. LYL1 -> [Erythroid differentiation]
4. LYL1 -| [Monocyte differentiation]
5. FLT1 -> [Monocyte differentiation]
6. CSF1R -> GAB2
7. GAB2 -> [Monocyte differentiation]
8. (PIM1, PIM2) -> MYC
9. MYC -> SKP2 (PMID 22710719)
10. MYC drives transcription or translation of PVT1 RNA (PMID 17503467)
11. SKP2 -| CDKN1B
12. CDKN1B -| [G1/S cell cycle transition]
13. [G1/S cell cycle transition] -> [Proliferation]
14. PVT1 RNA -> MYC
15. PVT1 RNA -> NOP2
16. FOXO3 drives transcription or translation of GADD45A (inhibited by MYC; PMID 21835778)
17. GADD45A -| [G1/S cell cycle transition]
18. (BCR, ABL1) -> SKP2
19. BCR is linked to ABL1
20. (ABCB1, ABCG2) -| Imatinib
21. Imatinib -| ABL1
22. Imatinib -| (KIT, PDGFRA, PDGFRB, CSF1R)

Members (18): BCR, ABL1, MYC, ABCB1, ABCG2, KIT, PDGFRA, PDGFRB, CDKN1B, SKP2, CSF1R, GADD45A, FOXO3, NOP2, SPRED2, PIM1, GAB2, FLT1

Compounds: Imatinib

Pathway name: Imatinib and chronic myeloid leukemia
Gallus gallus pathway, WikiPathways WP3640
This pathway was inferred from Homo sapiens pathway WP3640.gpml (WP3640_r142089) with a 81.0% conversion rate.
Classified as: chronic myeloid leukemia; hematopoietic stem cell; monocyte; disease pathway; chronic myeloid leukemia pathway; myeloid leukocyte; erythrocyte

Hematopoietic Stem Cells found in bone marrow can differentiate into Monocytes and Erythrocytes, or in the case of Chronic Myeloid Leukemia (CML), they can continue to proliferate, undifferentiated, in blood. CML is caused by the Philadelphia translocation (Ph), which puts ABL behind BCR. The BRC-ABL fusion is a constitutively on tyrosine kinase that indirectly counteracts erythroid differentiation, thus promoting the continued proliferation underlying CML. Imatinib is a tyrosine kinase inhibitor that binds ABL and in turn promotes healthy erythroid differentiation by counteracting BRC-ABL activity. Imatinib resistance can be conferred by the over-expression of ABC drug transporters and competitive binding kinases.


The pathway diagram above aligns molecules with the cell fates they promote, to help keep track of inhibition-of-inhibition-of-inhibition sequences, for example. The known mechanisms of imatinib resistance are at the bottom, under CML cell fate and are shown interacting with imatinib, which is under the erythrocyte cell fate. 

Proteins on this pathway have targeted assays available via the CPTAC Assay Portal.

Linked pathways: Erythroid differentiation; Proliferation; G1/S cell cycle transition; Monocyte differentiation
Diagram labels: Proliferating CML cell; Differentiated erythrocyte; Monocyte; Blood; Bone marrow; Hematopoietic stem cell (HSC); Transport; Competitive binding
Literature for components:
- PVT1 RNA: PMID 25883951
- SKP2: PMID 15833859
References:
- Daub H et al. (2004) Strategies to overcome resistance to targeted protein kinase inhibitors. Nat Rev Drug Discov. PMID 15573099
- Gómez-Casares MT et al. (2013) MYC antagonizes the differentiation induced by imatinib in chronic myeloid leukemia cells through downregulation of p27(KIP1.). Oncogene. PMID 22710719
- Scheinfeld N (2006) A comprehensive review of imatinib mesylate (Gleevec) for dermatological diseases. J Drugs Dermatol. PMID 16485879
- Amente S et al. (2011) Myc and PI3K/AKT signaling cooperatively repress FOXO3a-dependent PUMA and GADD45a gene expression. Nucleic Acids Res. PMID 21835778
- Andreu EJ et al. (2005) BCR-ABL induces the expression of Skp2 through the PI3K pathway to promote p27Kip1 degradation and proliferation of chronic myelogenous leukemia cells. Cancer Res. PMID 15833859
- Carramusa L et al. (2007) The PVT-1 oncogene is a Myc protein target that is overexpressed in transformed cells. J Cell Physiol. PMID 17503467
- Eechoute K et al. (2011) Drug transporters and imatinib treatment: implications for clinical practice. Clin Cancer Res. PMID 21163869
- Colombo T et al. (2015) PVT1: a rising star among oncogenic long noncoding RNAs. Biomed Res Int. PMID 25883951